Type IX secretion/gliding motility system in Bacteroides thetaiotaomicron VPI-5482

Genome GCF_000011065.1 (Bacteroidota); 2 of 17 orthologous groups present.

- PorT, Type IX secretion system outer membrane porin PorT/SprT, contains beta-barrel domain (COG6069): BT_RS02825 (WP_008765085.1, 240 aa), BT_RS03195 (WP_008765529.1, 190 aa), BT_RS03695 (WP_008761413.1, 245 aa), BT_RS10550 (WP_008761029.1, 261 aa), BT_RS13525 (WP_008762074.1, 210 aa), BT_RS14075 (WP_011108473.1, 549 aa), BT_RS18885 (WP_011108954.1, 261 aa), BT_RS23785 (WP_008766767.1, 418 aa)
- PorV, Type IX secretion system outer membrane component PorV/LptO (COG6071): BT_RS05475 (WP_008765856.1, 310 aa)
Not found in this genome: PorK (COG6063), PorL (COG6064), PorM (COG6065), PorN (COG6066), PorP (COG6067), PorQ (COG6068), PorU (COG6070), PorW (COG6072), Plug (COG6074), PorX (COG6076), SprA (COG6073), SprB (COG6075), CTD-A (COG6083), CTD-B (COG6085), CTD-C (COG6086)
